CTP biosynthesis via salvage pathway in Aedoeadaptatus nemausensis

Class: Pyrimidine metabolism. Proteins placed by automatic annotation (unreviewed entries).

Sub-pathway: CTP from cytidine
Step 1 of 3: uridine/cytidine kinase (EC 2.7.1.48). Genes: udk (PEPNEM18_00298, A0A6V6XZ64)
  uridine + ATP = UMP + ADP + H(+) [RHEA:16825]
  cytidine + ATP = CMP + ADP + H(+) [RHEA:24674]
